EMBL GEMs Alteromonas confluentis KCTC 42603: 4 hydroxyphenylacetate catabolism
Organism: Alteromonas confluentis KCTC 42603
6 reactions and 2 genes.
The model file names no subsystems; reactions are grouped by the subsystem or pathway that their identifiers have in BiGG, VMH, KEGG or MetaCyc, so a group may be only a fragment of its pathway.

1. 3 4 dihydroxyphenylacetate 2 3 dioxygenase, EC 1.13.11.15
   O2 + 3-4-Dihydroxyphenylacetate => H+ + 2-Hydroxy-5-carboxymethylmuconate-Semialdehyde  (cytosol)

2. 4 carboxy 2 hydroxymuconate 6 semialdehyde dehydrogenase, EC 1.2.1.60
   H2O + NAD+ + 2-Hydroxy-5-carboxymethylmuconate-Semialdehyde => 2 H+ + NADH + 5-Carboxymethyl-2-hydroxymuconate  (cytosol)

3. 5 carboxymethyl 2 hydroxymuconate delta isomerase, EC 5.3.3.10
   5-Carboxymethyl-2-hydroxymuconate => 5-Carboxy-2-oxohept-3-enedioate  (cytosol)
   Genes: WP_070126447.1

4. 5 carboxy 2 oxohept 3 enedioate decarboxylation
   H+ + 5-Carboxy-2-oxohept-3-enedioate => CO2 + 2-Hydroxyhepta-2-4-dienedioate  (cytosol)
   Genes: WP_070125415.1

5. 2hh24dd hydratase
   H2O + 2-Hydroxyhepta-2-4-dienedioate => 4-Hydroxy-2-ketopimelate  (cytosol)

6. 4h2kpi Lyase, EC 4.1.2.52
   4-Hydroxy-2-ketopimelate => Pyruvate + Succinic semialdehyde  (cytosol)